MapMan bin: Cellular respiration > tricarboxylic acid cycle > mitochondrial NAD-dependent malate dehydrogenase
Species: Brassica oleracea
Database: MapMan bin assignment (PLAZA 5.0)
Identifier: 2.3.8
Parent bin: Cellular respiration > tricarboxylic acid cycle

Genes assigned to this bin (3):
- BolC3t21444H
- BolC6t35979H
- BolC6t36644H
